Organism: Marinicauda salina. Proteins placed by automatic annotation (unreviewed entries).

Sub-pathway: GMP from XMP (L-Gln route)
Step 1 of 1: GMP synthase (glutamine-hydrolyzing) (EC 6.3.5.2). Genes: guaA (DDZ18_06745, A0A2U2BTN9)
  XMP + L-glutamine + ATP + H2O = GMP + L-glutamate + AMP + diphosphate + 2 H(+) [RHEA:11680]

Pathway: GMP biosynthesis (purine metabolism) in Marinicauda salina.
